anthocyanin biosynthesis

Organism: Zea mays Ki11
Source: MaizeGDB_E2P2_Ki11 E2P2 pathway table (computationally predicted pathway/genome database)

Identifier: PWY-5125
Synonyms: cyanidin 3-O-glucoside biosynthesis
Pathway class: Anthocyanin Biosynthesis
Linked pathways: leucopelargonidin and leucocyanidin biosynthesis; (2R,3S,4S)-leucopelargonidin -> leucopelargonidin and leucocyanidin biosynthesis; (2R,3S,4S)-leucocyanidin -> leucopelargonidin and leucocyanidin biosynthesis
Evidence in the reference record: experimental
References: PMID 11130659, 14561507, 16084717, 15282635, 12828368, 11960739, 11820759, 14552794, 16106293, 11796114, 16494872, 10074715, 11316805, 12240335, 15647808, 15807784, 8819318, 11743081, 3970546, 16464150, 15882656, 12586894, 10938372, 14675436, 11117881, 12789508, 15860424

Summary (from the reference record of this pathway):
General background: Anthocyanins are water-soluble, secondary plant products that constitute a major subgroup (about 15 to 20%) of flavonoids. Almost all vascular plants possess basic anthocyanins such as pelargonidin-3-O-glucoside and cyaniding-3-O-glucoside (this pathway) responsible for the red to magenta coloration of flowers and fruits and delphinidin-3-O-glucoside (anthocyanin biosynthesis (delphinidin 3-O-glucoside)) introducing blue tones to the floral organs of plants [PMID 11130659]. Anthocyanins play important roles as pigments of flowers and fruits in numerous plants across the plant kingdom to attract insects for pollination and act as protectants against UV-B irradiation [PMID 14561507]. They also exhibit anti-oxidant activities and therefore may serve as potential anticancer [PMID 16084717] and anti-arteriosclerosis compounds in human health [PMID 15282635] [PMID 12828368] [PMID 11960739]. Anthocyanines constitute biological active metabolites that also modulate inter-species relationships being intimately connected with the co-existence of plants with, e.g. insects, mammals, and birds [PMID 11820759]. About the pathway: Enzymes: The crucial step in this pathway is the oxidation of leucoanthocyanidins to generate respective cyanidins. Despite of intensive research over the last years (e.g. [PMID 14552794] [PMID 16106293]) this enzymatic step is still not completely understood and requires further study. Anthocyanidin synthase (ANS), a 2-oxoglutarate iron-dependent oxygenase, catalyzes the penultimate step in the biosynthesis of the anthocyanin class of flavonoids [PMID 11796114]. Anthocyanidin synthase catalyzes the in vitro conversion of leucoanthocyanidins to dihydroflavonol and flavonol intermediates (cis- and trans-isoforms) and to a minor degree anthocyanidins. In addition, (+)-catechin was found to be accepted by the ANS forming a 4,4-dimer of the oxidized (+)-catechin [PMID 16494872]. The formation of colored anthocyanidins such as pelargonidin and cyanidin from colorless leucoanthocyanidins (leucopelargonidin, leucocyanidin) was detected by the ANS-catalyzed reaction in the presence of ferrous ion, 2-oxoglutarate and ascorbate, being followed by acidification with HCI [PMID 10074715]. It has been shown that recombinant ANSs from several model plant species, snapdragon, petunia, torenia, and maize, catalyze the formation of anthocyanidins in vitro through a 2-oxoglutarate-dependent oxidation of corresponding leucoanthocyanidins [PMID 11316805]. Assuming that the site of initial oxidation is the same for anthocyanidin and dihydroflavonol formation, evidence is presented for initial oxidation at the C-3 position of the flavonoid C-ring and for two bifurcating steps during catalysis by anthocyanidin synthase [PMID 12240335]. It is assumed that the anthocyanidin synthase proceeds via stereospecific hydroxylation at the C-3 atom of the leucocyanidins which furthermore spontaneously dehydrate and finally form stable isomers, i.e. anthocyanidin pseudobase (3-flaven-2,3-diol). The other enzyme of the pathway, UDPG: flavonoid 3-O-glucosyltransferase (3-UGT) is considered as a final enzyme necessary for producing the earliest stable anthocyanin molecules in plant cells. Glucosylation is one of the most prominent modifications of compounds involved in plant secondary metabolism and often represents final steps within a pathway [PMID 15647808]. Flavonoid 3-O-glucosyltransferases catalyzing red to magenta colored anthocyanins have been identified in many plant genera such as Arabidopsis [PMID 15807784] and Gentiana [PMID 8819318]. Regulation: The flavonoid biosynthetic pathway belongs to one of the most intensely studied areas of plant secondary metabolism [PMID 11743081] and provides probably the best-investigated regulatory system in plants [PMID 15860424]. It has long been suggested that enzymes involved in the phenylpropanoid and flavonoid pathweay form multienzyme complexes that channel substrates towards required metabolic routes and entail a complex regulation [PMID 3970546]. Anthocyanin and proanthocyanin biosynthesis is basically regulated by transcription factors with MYB or helix-loop-helix (HLH) domains and a WD40 protein. Those proteins are able to mutually interact in response to the demand of the plant resulting in the activation of corresponding structural pigmentation genes [PMID 16464150] [PMID 15882656] [PMID 12586894]. Little is known so far what regulates the regulators, but light and plant hormones have been established to be central to the expression of anthocyanin biosynthetic genes [PMID 16464150]. Transport: Anthocyanins are known to be accumulated in vacuoles where the acidic environment finally causes the alteration from colorless to colored pigments. A growing body of evidence specifies that flavonoid synthesis takes place in the cytoplasm indicating that a transport step is involved in the overall biosynthesis scheme [PMID 16464150]. Genes encoding glutathione S-transferases (GST's) linked to the sequestration of anthocyanins into the tonoplast have been found in Petunia (AN9) [PMID 10938372], carnation [PMID 12789508] and Arabidopsis (TT19) [PMID 14675436]. Besides transporters that bind to certain anthocyanins and carry them to the vacuole special intravacuolar bodies, i.e. anthocyanic vacuolar inclusions (AVIs) have been found to be involved in the transport and/or accumulation of anthocyanins. They appear to serve as anthocyanin traps concentrating the pigments (preferentially anthocyanidin 3,5-diglycosides) to a proteinaceous matrix [PMID 11117881].

Steps:
1. a (2R,3S,4S)-leucoanthocyanidin + 2-oxoglutarate + dioxygen + H+ => an anthocyanidin with a 3-hydroxy group + succinate + CO2 + 2 H2O (EC 1.14.11.19; RXN-17677)
   no enzyme is linked to this step in the database
2. UDP-α-D-glucose + an anthocyanidin with a 3-hydroxy group => an anthocyanidin-3-O-β-D-glucoside + UDP + H+ (EC 2.4.1.115; 2.4.1.115-RXN)
   enzyme: anthocyanidin 3-O-glucosyltransferase, encoded by Zm00030ab107690, Zm00030ab197930, Zm00030ab324430, Zm00030ab376640

Genes (4): Zm00030ab107690, Zm00030ab197930, Zm00030ab324430, Zm00030ab376640
